EMBL GEMs Ferrithrix thermotolerans DSM 19514: Folate biosynthesis
Organism: Ferrithrix thermotolerans DSM 19514
3 reactions and 1 gene.
The model file names no subsystems; reactions are grouped by the subsystem or pathway that their identifiers have in BiGG, VMH, KEGG or MetaCyc, so a group may be only a fragment of its pathway.

- Dihydroneopterin -> Glycolaldehyde + 2 Amino 4 hydroxy 6 hydroxymethyl 7 8 dihydropteridine in the cytosol. Dihydroneopterin aldolase, no gene assigned.
- 4-Aminobenzoate + 2 Amino 4 hydroxy 6 hydroxymethyl 7 8 dihydropteridine -> Dihydropteroate + H2O in the cytosol. Dihydropteroate synthase, encoded by WP_084660231.1.
- Chorismate + Ammonium -> 4-amino-4-deoxychorismate + H2O in the cytosol. PABB (EC 2.6.1.85), no gene assigned.